AGORA2 Escherichia coli ERR2221221, a genome-scale metabolic model of Escherichia coli ERR2221221: subsystems with one or two reactions

Carbon fixation pathways in prokaryotes
- 3-hydroxypropanoyl-CoA(4-) ⇌ H2O + acryloyl-CoA(4-) in the cytosol. 3-Hydroxypropionyl-CoA hydro-lyase, encoded by ERR2221221.contigs.RAST.CDS.4731 or ERR2221221.contigs.RAST.CDS.1097.

Benzoate degradation
- CoA + 3-Oxoadipyl-CoA → Acetyl-CoA + Succinyl-CoA in the cytosol. 3-oxoadipyl-CoA thiolase (EC 2.3.1.174), no gene assigned.

Aminobenzoate degradation
- 4-nitrophenyl phosphate(2-) + H2O → H+ + phosphate + 4-Hydroxynitrobenzene, p-Nitrophenol in the cytosol. 4-Nitrophenyl phosphate phosphohydrolase (EC 3.1.3.1, 3.1.3.2, 3.1.3.41), encoded by ERR2221221.contigs.RAST.CDS.2664.
- Benzamide + H2O → benzoate + Ammonium in the cytosol. Acylamide aminohydrolase (EC 3.5.1.4), encoded by ERR2221221.contigs.RAST.CDS.2540.

Beta-alanine metabolism
- 4-Aminobutanal + H2O + NAD+ → 4-Aminobutanoate + 2 H+ + NADH in the cytosol. Aminobutyraldehyde Dehydrogenase (EC 1.2.1.-, 1.2.1.19, 1.2.1.3), encoded by ERR2221221.contigs.RAST.CDS.513.
- L-aspartate + H+ → beta-alanine + CO2 in the cytosol. Aspartate 1-Decarboxylase (EC 4.1.1.11, 4.1.1.15), encoded by ERR2221221.contigs.RAST.CDS.2036.

Transport, extracellular
- Benzamide [extracellular space] ⇌ Benzamide [periplasm]. Benzamide diffusion extracellular to periplasm, no gene assigned.

Biosynthesis of siderophore group nonribosomal peptides
- H2O + Isochorismate → 2,3-Dihydro-2,3-dihydroxybenzoate + Pyruvate in the cytosol. isochorismatase (EC 3.3.2.1), encoded by ERR2221221.contigs.RAST.CDS.3687 or ERR2221221.contigs.RAST.CDS.1119.
- 2,3-Dihydro-2,3-dihydroxybenzoate + NAD+ ⇌ 2,3-Dihydroxybenzoate + H+ + NADH in the cytosol. 2,3-dihydro-2,3-dihydroxybenzoate dehydrogenase (EC 1.3.1.28), encoded by ERR2221221.contigs.RAST.CDS.3686.

Nucleotide sugar metabolism
- dTTP + D-Glucose 1-phosphate + H+ → dTDP-glucose(2-) + Diphosphate in the cytosol. Glucose-1-Phosphate Thymidylyltransferase (EC 2.7.7.24), encoded by ERR2221221.contigs.RAST.CDS.2643 or ERR2221221.contigs.RAST.CDS.1171.
- dTDP-glucose(2-) → dTDP-4-dehydro-6-deoxy-alpha-D-glucose(2-) + H2O in the cytosol. DTDPglucose 4, 6-Dehydratase (EC 4.2.1.46), encoded by ERR2221221.contigs.RAST.CDS.1172.

tRNA Charging
- L-Glutamyl-tRNA(Glu) + H+ + NADPH → L-Glutamate 1-semialdehyde + NADP+ + tRNA (Glu) in the cytosol. glutamyl-tRNA reductase (EC 1.2.1.70), encoded by ERR2221221.contigs.RAST.CDS.3500.
- ATP + L-glutamate + tRNA (Glu) → AMP + L-Glutamyl-tRNA(Glu) + Diphosphate in the cytosol. Glutamyl-tRNA synthetase (EC 6.1.1.17), encoded by ERR2221221.contigs.RAST.CDS.4774.

Miscellaneous
- CO2 + H2O ⇌ H+ + Bicarbonate in the cytosol. Carboxylic Acid Dissociation (EC 4.2.1.1), encoded by ERR2221221.contigs.RAST.CDS.2623 or ERR2221221.contigs.RAST.CDS.2041.

Drug metabolism
- ATP [cytosol] + H2O [cytosol] + potassium [periplasm] → ADP [cytosol] + H+ [periplasm] + potassium [cytosol] + phosphate [cytosol]. H+/K+ Gastric/Non-Gastric P-ATPase And ABC ATPase, periplasmatic (EC 3.6.3.10, 3.6.3.12), no gene assigned.
- 2 H+ [periplasm] + NADH [cytosol] + NADP+ [cytosol] → 2 H+ [cytosol] + NAD+ [cytosol] + NADPH [cytosol]. NAD(P) transhydrogenase, periplasmatic (EC 1.6.1.1), no gene assigned.

Squalene and cholesterol synthesis
- Isopentenyl diphosphate ⇌ Dimethylallyl diphosphate in the cytosol. Isopentenyl-Diphosphate D-Isomerase (EC 5.3.3.2), encoded by ERR2221221.contigs.RAST.CDS.959.

Oxidative phosphorylation
- H2O + Diphosphate → H+ + 2 phosphate in the cytosol. Inorganic Diphosphatase (EC 3.6.1.1), encoded by ERR2221221.contigs.RAST.CDS.2287.

Lipoate metabolism
- ATP + Lipoate ⇌ lipoyl-AMP(1-) + Diphosphate in the cytosol. RE1944 (EC 2.3.1.65), encoded by ERR2221221.contigs.RAST.CDS.3526 or ERR2221221.contigs.RAST.CDS.3527.

Selenoamino acid metabolism
- ATP + H2O + Selenide → AMP + phosphate + Selenophosphate in the cytosol. Selenophosphate Synthase (EC 2.7.9.3), encoded by ERR2221221.contigs.RAST.CDS.3874.

Naphthalene degradation
- Naphthyl-2-methyl-succinic acid + Succinyl-CoA ⇌ Naphthyl-2-methyl-succinyl-CoA + Succinate in the cytosol. Acetyl-CoA:acetoacetyl-CoA transferase, alpha subunit (EC 2.8.3.8) (EC 2.8.3.-), encoded by (ERR2221221.contigs.RAST.CDS.4604 or ERR2221221.contigs.RAST.CDS.3945) and (ERR2221221.contigs.RAST.CDS.4603 or ERR2221221.contigs.RAST.CDS.3945).